Unassigned in Acinetobacter lwoffii SH145
Subsystem of AGORA2 Acinetobacter lwoffii SH145, a genome-scale metabolic model of Acinetobacter lwoffii SH145, version 2.01. It holds 5 reactions and 6 genes.

reaction | equation | compartment | EC | gene rule | PMID
r0318i: Propanoate:CoA ligase (AMP-forming) irreversible | ATP + proton + Propionate => Propinol adenylate + Diphosphate | cytosol | - | WP_004281359.1 or HMPREF0017_RS12095 | -
r0220: Propinol Adenylate:Coa Ligase (AMP-Forming) Ec:6.2.1.17 Ec:6.2.1.1 | Propinol adenylate + Coenzyme A <=> AMP + proton + Propanoyl-CoA | cytosol | 6.2.1.17 | WP_004281359.1 or HMPREF0017_RS12095 | -
r0339: ATP:(R)-Glycerate 3-Phosphotransferase Ec:2.7.1.31 | ATP + D-glycerate => 3-Phospho-D-glycerate + ADP + proton | cytosol | 2.7.1.31 | HMPREF0017_RS00870 or WP_004278467.1 | -
r0422: Isocitrate:NADP+ Oxidoreductase (Decarboxylating) Ec:1.1.1.42 | Isocitrate + Nicotinamide adenine dinucleotide phosphate <=> oxalatosuccinate(3-) + proton + Nicotinamide adenine dinucleotide phosphate - reduced | cytosol | 1.1.1.42 | HMPREF0017_RS13285 or HMPREF0017_RS03005 | -
r0082: Oxalosuccinate:NADP+ Oxidoreductase (Decarboxylating) Ec:1.1.1.42 | oxalatosuccinate(3-) + proton => 2-Oxoglutarate + Carbon dioxide | cytosol | 1.1.1.42 | HMPREF0017_RS03005 or HMPREF0017_RS13285 | -